A KEGG organism pathway
Organism: Mycoplasma phocae (Prokaryotes > Bacteria > Mycoplasmatota > Metamycoplasma)
Derived from the reference map by orthology, which does not show that the pathway is active here.

[Genes]
DA803_02195: single-stranded DNA-binding protein [K03111]
recO (DA803_00185): DNA repair protein RecO [K03584]
DA803_01550: recombination protein RecR [K06187]
recA (DA803_02165): recombinase RecA [K03553]
DA803_01020: Holliday junction branch migration protein RuvA [K03550]
DA803_01025: Holliday junction branch migration DNA helicase RuvB [K03551; EC 5.6.2.4]
DA803_02715: exodeoxyribonuclease V subunit alpha [K03581; EC 3.1.11.5]
DA803_02585: DNA polymerase III subunit alpha [K02337; EC 2.7.7.7]
DA803_02975: DNA polymerase III alpha subunit [K03763; EC 2.7.7.7]
dnaN (DA803_00015): DNA polymerase III subunit beta [K02338; EC 2.7.7.7]
DA803_01560: DNA polymerase III subunit gamma/tau [K02343; EC 2.7.7.7]
holA (DA803_01120): DNA polymerase III subunit delta [K02340; EC 2.7.7.7]
DA803_01540: DNA polymerase III [K02341; EC 2.7.7.7]

This pathway is Homologous recombination - Mycoplasma phocae.
KEGG pathway mpho03440
Class: Genetic Information Processing > Replication and repair
